Fatty acid beta-oxidation in Cellulomonas shaoxiangyii

Class: Lipid metabolism. Proteins placed by automatic annotation (unreviewed entries).

Member: 3-hydroxyacyl-CoA dehydrogenase (EC 1.1.1.35). Genes: E5225_09640 (A0A4P7SMH7)
  a (3S)-3-hydroxyacyl-CoA + NAD(+) = a 3-oxoacyl-CoA + NADH + H(+) [RHEA:22432]
